Clusters of the STRING functional association network
Organism: Arachis hypogaea
Each line gives the genes, then the name.

A0A444WQI6, Ahy_B10g101096, Ahy_B10g104128, Ahy_B09g098166, Ahy_B08g093544, Ahy_B08g093891, Ahy_B08g094137, Ahy_B07g087315, Ahy_B07g088715, Ahy_B06g080601, Ahy_B05g073811, Ahy_B05g078811, Ahy_B04g072325, Ahy_B03g062547, Ahy_B03g064736, Ahy_B03g066880, Ahy_B03g068462, Ahy_B02g060653, Ahy_B02g061323, Ahy_B01g052815, Ahy_B01g054684, Ahy_B01g056501, Ahy_B01g056854, Ahy_A10g047810, Ahy_A10g048760, Ahy_A10g051116, Ahy_A09g043084, Ahy_A08g039258, Ahy_A07g031247, Ahy_A07g032382, Ahy_A07g032743, Ahy_A07g036174, Ahy_A05g024784, Ahy_A04g017627, Ahy_A03g010878, Ahy_A03g013163, Ahy_A03g014457, Ahy_A03g015325, Ahy_A03g016819, Ahy_A02g006623, Ahy_A02g007385, Ahy_A02g007966, Ahy_A01g000108, Ahy_A01g000294, Ahy_A01g001994, Ahy_A01g003629, Ahy_A01g004260 -> Mixed, incl. Zinc finger, Dof-type, and RF2-like transcription factor, bZIP domain
A0A444WQI6, Ahy_B10g101096, Ahy_B09g098166, Ahy_B08g093544, Ahy_B08g093891, Ahy_B08g094137, Ahy_B07g087315, Ahy_B07g088715, Ahy_B06g080601, Ahy_B05g073811, Ahy_B04g072325, Ahy_B03g062547, Ahy_B03g064736, Ahy_B03g066880, Ahy_B03g068462, Ahy_B02g060653, Ahy_B01g052815, Ahy_B01g056501, Ahy_B01g056854, Ahy_A10g047810, Ahy_A10g051116, Ahy_A09g043084, Ahy_A08g039258, Ahy_A07g031247, Ahy_A07g032382, Ahy_A07g032743, Ahy_A07g036174, Ahy_A04g017627, Ahy_A03g010878, Ahy_A03g013163, Ahy_A03g014457, Ahy_A03g015325, Ahy_A03g016819, Ahy_A02g007385, Ahy_A02g007966, Ahy_A01g000108, Ahy_A01g000294, Ahy_A01g003629, Ahy_A01g004260 -> Mixed, incl. Zinc finger, Dof-type, and RING finger protein Unkempt-like
A0A444WQI6, Ahy_B10g101096, Ahy_B09g098166, Ahy_B08g093544, Ahy_B08g093891, Ahy_B07g087315, Ahy_B06g080601, Ahy_B05g073811, Ahy_B03g062547, Ahy_B03g064736, Ahy_B03g066880, Ahy_B03g068462, Ahy_B01g052815, Ahy_B01g056501, Ahy_B01g056854, Ahy_A10g047810, Ahy_A10g051116, Ahy_A09g043084, Ahy_A07g032382, Ahy_A07g032743, Ahy_A07g036174, Ahy_A04g017627, Ahy_A03g010878, Ahy_A03g014457, Ahy_A03g015325, Ahy_A03g016819, Ahy_A02g007385, Ahy_A02g007966, Ahy_A01g000108, Ahy_A01g000294, Ahy_A01g003629, Ahy_A01g004260 -> Mixed, incl. Zinc finger, Dof-type, and Positive regulation of cellular response to heat
Ahy_B10g101096, Ahy_B09g098166, Ahy_B08g093891, Ahy_B07g087315, Ahy_B06g080601, Ahy_B05g073811, Ahy_B03g062547, Ahy_B03g066880, Ahy_A10g047810, Ahy_A10g051116, Ahy_A09g043084, Ahy_A04g017627, Ahy_A03g010878, Ahy_A03g015325, Ahy_A02g007966, Ahy_A01g000108, Ahy_A01g004260 -> Mixed, incl. Zinc finger, Dof-type, and Positive regulation of cellular response to heat
Ahy_B10g101096, Ahy_B08g093891, Ahy_B07g087315, Ahy_B06g080601, Ahy_B05g073811, Ahy_A10g047810, Ahy_A09g043084, Ahy_A04g017627, Ahy_A03g010878, Ahy_A03g015325, Ahy_A02g007966, Ahy_A01g000108 -> Mixed, incl. Response to anoxia, and Zinc finger, Dof-type
Ahy_B05g073811, Ahy_A10g047810, Ahy_A09g043084, Ahy_A03g010878, Ahy_A03g015325 -> Mixed, incl. Procambium histogenesis, and Positive regulation of cellular response to heat
Ahy_B09g098166, Ahy_B03g062547, Ahy_B03g066880, Ahy_A10g051116, Ahy_A01g004260 -> Mixed, incl. Positive regulation of cellular response to heat, and RF2-like transcription factor, bZIP domain
A0A444WQI6, Ahy_B03g064736, Ahy_B03g068462, Ahy_B01g052815, Ahy_B01g056501, Ahy_B01g056854, Ahy_A07g032382, Ahy_A07g036174, Ahy_A03g014457, Ahy_A03g016819, Ahy_A02g007385, Ahy_A01g000294, Ahy_A01g003629 -> Mixed, incl. RING finger protein Unkempt-like, and Zinc finger, Dof-type
A0A444WQI6, Ahy_B03g064736, Ahy_B03g068462, Ahy_B01g056501, Ahy_A03g014457, Ahy_A03g016819, Ahy_A02g007385 -> Mixed, incl. RING finger protein Unkempt-like, and Zinc finger, Dof-type
Ahy_B01g052815, Ahy_B01g056854, Ahy_A07g032382, Ahy_A07g036174, Ahy_A01g000294, Ahy_A01g003629 -> Mixed, incl. RING finger protein Unkempt-like, and Zinc finger, Dof-type
Ahy_B09g095059, Ahy_B06g079778, Ahy_B06g084575, Ahy_B01g052653, Ahy_A10g051311 -> Mixed, incl. Pattern recognition receptor signaling pathway, and Detection of hormone stimulus
Ahy_B08g094137, Ahy_B07g088715, Ahy_B04g072325, Ahy_B02g060653, Ahy_A08g039258, Ahy_A07g031247, Ahy_A03g013163 -> Mixed, incl. RING finger protein Unkempt-like, and Zinc finger, Dof-type
Ahy_B10g104128, Ahy_B05g078811, Ahy_B02g061323, Ahy_B01g054684, Ahy_A10g048760, Ahy_A05g024784, Ahy_A02g006623, Ahy_A01g001994 -> Mixed, incl. Procambium histogenesis, and Regulation of floral organ abscission
Ahy_B10g104062, Ahy_B10g106110, Ahy_B08g093939, Ahy_B06g082355, Ahy_B06g085890, Ahy_B05g074647, Ahy_A10g047124, Ahy_A10g047167, Ahy_A10g048808, Ahy_A10g050796, Ahy_A08g038799, Ahy_A07g033167, Ahy_A06g030802, Ahy_A02g008242, Ahy_A02g009025 -> Mixed, incl. RNA import into mitochondrion, and Low psii accumulation1 / Rep27
Ahy_B10g104062, Ahy_B06g082355, Ahy_A10g048808, Ahy_A10g050796, Ahy_A08g038799, Ahy_A02g008242 -> Mixed, incl. RNA import into mitochondrion, and Low psii accumulation1 / Rep27
Ahy_B10g106110, Ahy_B08g093939, Ahy_B06g085890, Ahy_B05g074647, Ahy_A10g047124, Ahy_A10g047167, Ahy_A06g030802 -> Mixed, incl. RING finger protein Unkempt-like, and Dehydration-responsive element-binding protein 1A-I
Ahy_B04g073420, Ahy_B03g062613, Ahy_B02g058569, Ahy_B01g053160, Ahy_A10g047716, Ahy_A04g017793, Ahy_A03g010944 -> Mixed, incl. Ethylene-responsive transcription factor, and G-box binding factor 1-like, bZIP domain, plant
Ahy_B10g104858, Ahy_B03g067472, Ahy_A10g048227, Ahy_A04g020597, Ahy_A03g010378 -> PLATZ transcription factor, and Single-stranded DNA-binding protein
Ahy_B08g089672, Ahy_B06g081511, Ahy_B02g057579, Ahy_A03g011960, Ahy_A03g014606 -> Mixed, incl. Zn-cluster domain, and Zinc finger, Dof-type
Ahy_B10g104275, Ahy_B05g074601, Ahy_B01g052695, Ahy_B01g053280, Ahy_A09g046229, Ahy_A07g036458, Ahy_A05g023367 -> Mixed, incl. PRA1 family protein, and Armadillo repeat protein ABAP1/ARIA
A0A444WQY5, Ahy_B10g102021, Ahy_B10g104541, Ahy_B10g104680, Ahy_B09g099319, Ahy_B09g100206, Ahy_B08g094047, Ahy_B06g079861, Ahy_B06g084435, Ahy_B06g084623, Ahy_B06g085764, Ahy_B05g079173, Ahy_B04g070203, Ahy_B03g062830, Ahy_B02g058083, Ahy_B02g060125, Ahy_B02g060691, Ahy_B01g054055, Ahy_B01g056885, Ahy_A10g048340, Ahy_A09g041383, Ahy_A09g042449, Ahy_A09g044655, Ahy_A08g037579, Ahy_A08g039621, Ahy_A08g041214, Ahy_A07g033655, Ahy_A07g034566, Ahy_A06g026280, Ahy_A06g029418, Ahy_A06g030576, Ahy_A05g024786, Ahy_A03g010395, Ahy_A03g011159, Ahy_A03g013730, Ahy_A02g009019, Ahy_A02g009037, Ahy_A02g009032, Ahy_A02g009064, Ahy_A01g000089, Ahy_A01g002595 -> DNA-binding domain in plant proteins such as APETALA2 and EREBPs, and Nucleologenesis
A0A444WQY5, Ahy_B10g102021, Ahy_B10g104680, Ahy_B09g099319, Ahy_B09g100206, Ahy_B06g079861, Ahy_B06g084435, Ahy_B06g084623, Ahy_B06g085764, Ahy_B05g079173, Ahy_B04g070203, Ahy_B03g062830, Ahy_B02g058083, Ahy_B01g054055, Ahy_B01g056885, Ahy_A09g041383, Ahy_A08g037579, Ahy_A08g039621, Ahy_A08g041214, Ahy_A07g033655, Ahy_A07g034566, Ahy_A06g030576, Ahy_A05g024786, Ahy_A03g010395, Ahy_A03g011159, Ahy_A03g013730, Ahy_A02g009019, Ahy_A02g009037, Ahy_A02g009032, Ahy_A02g009064, Ahy_A01g000089, Ahy_A01g002595 -> Mixed, incl. Dehydration-responsive element-binding protein 1A-I, and Nucleologenesis
Ahy_B10g104680, Ahy_B09g099319, Ahy_B09g100206, Ahy_B06g079861, Ahy_B06g084623, Ahy_B06g085764, Ahy_B04g070203, Ahy_B03g062830, Ahy_B02g058083, Ahy_B01g054055, Ahy_B01g056885, Ahy_A09g041383, Ahy_A08g037579, Ahy_A08g039621, Ahy_A08g041214, Ahy_A07g033655, Ahy_A07g034566, Ahy_A06g030576, Ahy_A05g024786, Ahy_A03g010395, Ahy_A03g011159, Ahy_A03g013730, Ahy_A02g009019, Ahy_A02g009037, Ahy_A02g009032, Ahy_A02g009064, Ahy_A01g000089 -> Mixed, incl. Nucleologenesis, and Sulfotransferase
Ahy_B10g104680, Ahy_B09g099319, Ahy_B09g100206, Ahy_B06g079861, Ahy_B06g084623, Ahy_B06g085764, Ahy_B04g070203, Ahy_B03g062830, Ahy_B02g058083, Ahy_B01g054055, Ahy_B01g056885, Ahy_A09g041383, Ahy_A08g037579, Ahy_A08g039621, Ahy_A08g041214, Ahy_A07g033655, Ahy_A05g024786, Ahy_A03g010395, Ahy_A03g013730, Ahy_A02g009019, Ahy_A02g009037, Ahy_A01g000089 -> Mixed, incl. Nucleologenesis, and Sulfotransferase
Ahy_B10g104680, Ahy_B09g099319, Ahy_B09g100206, Ahy_B06g084623, Ahy_B06g085764, Ahy_B04g070203, Ahy_B02g058083, Ahy_B01g054055, Ahy_B01g056885, Ahy_A09g041383, Ahy_A08g037579, Ahy_A08g039621, Ahy_A08g041214, Ahy_A05g024786, Ahy_A03g010395, Ahy_A03g013730, Ahy_A02g009019 -> Mixed, incl. Sulfotransferase, and Nucleologenesis
Ahy_B09g099319, Ahy_B09g100206, Ahy_B06g084623, Ahy_B06g085764, Ahy_B04g070203, Ahy_B01g056885, Ahy_A08g039621, Ahy_A08g041214, Ahy_A05g024786, Ahy_A03g010395, Ahy_A03g013730 -> Mixed, incl. Sulfotransferase, and Nucleologenesis
Ahy_B09g099319, Ahy_B09g100206, Ahy_B06g085764, Ahy_A08g039621, Ahy_A05g024786, Ahy_A03g010395 -> Mixed, incl. Sulfotransferase, and Dehydration-responsive element-binding protein 1A-I
Ahy_B06g084623, Ahy_B04g070203, Ahy_B01g056885, Ahy_A08g041214, Ahy_A03g013730 -> Mixed, incl. Sulfotransferase, and Nucleologenesis
Ahy_B10g104541, Ahy_B08g094047, Ahy_B02g060125, Ahy_B02g060691, Ahy_A10g048340, Ahy_A09g042449, Ahy_A09g044655, Ahy_A06g026280 -> Mixed, incl. SecE superfamily, and NET domain
A0A444WUG5, Ahy_B10g101137, Ahy_B09g095959, Ahy_B09g098046, Ahy_B08g089405, Ahy_B08g094277, Ahy_B02g058552, Ahy_B02g058574, Ahy_B02g058589, Ahy_B02g058575, Ahy_A10g050142, Ahy_A10g051151, Ahy_A09g043202, Ahy_A09g045328, Ahy_A09g046186, Ahy_A08g039074, Ahy_A08g040669, Ahy_A08g040889, Ahy_A07g031557, Ahy_A06g030439, Ahy_A04g017792, Ahy_A03g011892, Ahy_A02g009036, Ahy_A01g001142 -> Ethylene insensitive 3, and Ethylene-responsive transcription factor
Ahy_B08g090715, Ahy_B06g085731, Ahy_B06g085852, Ahy_B05g078545, Ahy_B04g069913, Ahy_A04g018078, Ahy_A03g010572, Ahy_A03g013370 -> Protein kinase, and Sigma factor PP2C-like phosphatases
A0A444WUG5, Ahy_B09g095959, Ahy_B09g098046, Ahy_B08g094277, Ahy_B02g058552, Ahy_B02g058574, Ahy_A10g051151, Ahy_A09g043202, Ahy_A09g045328, Ahy_A08g039074, Ahy_A04g017792 -> Ethylene-responsive transcription factor
Ahy_B09g098046, Ahy_B08g094277, Ahy_A09g043202, Ahy_A09g045328, Ahy_A08g039074, Ahy_A04g017792 -> Mixed, incl. Cellular response to sulfate starvation, and Immune effector process
Ahy_B08g089405, Ahy_A08g040889, Ahy_A07g031557, Ahy_A06g030439, Ahy_A01g001142 -> Leucine-rich repeat - CC (cysteine-containing) subfamily
Ahy_B10g100585, Ahy_B09g098396, Ahy_B09g099835, Ahy_B08g093280, Ahy_B03g062441, Ahy_B03g063254, Ahy_B03g064404, Ahy_A10g051233, Ahy_A09g042027, Ahy_A09g042879, Ahy_A08g038093, Ahy_A06g029479, Ahy_A05g022879, Ahy_A03g010780, Ahy_A03g011624, Ahy_A02g005838 -> Mostly uncharacterized, incl. AP2/ERF transcription factor ERF/PTI6, and Centromere protein C/Mif2/cnp3
Ahy_B09g098396, Ahy_A10g051233, Ahy_A09g042027, Ahy_A06g029479, Ahy_A03g010780, Ahy_A03g011624 -> Mixed, incl. Centromere protein C/Mif2/cnp3, and AP2/ERF transcription factor ERF/PTI6
Ahy_B10g100585, Ahy_B08g093280, Ahy_B03g062441, Ahy_A09g042879, Ahy_A05g022879, Ahy_A02g005838 -> Mixed, incl. PLATZ transcription factor, and Linker histone H1/H5, domain H15
Ahy_B10g104395, Ahy_B08g094130, Ahy_B06g081456, Ahy_B03g062942, Ahy_B03g068280, Ahy_B03g068472, Ahy_A10g048488, Ahy_A08g039274, Ahy_A07g032789, Ahy_A06g027660, Ahy_A06g029877, Ahy_A03g016828 -> Mixed, incl. Phospholipase A1 PLIP1/2/3, chloroplastic, and WD repeat-containing protein WDR44/Dgr2
Ahy_B06g081456, Ahy_B03g062942, Ahy_B03g068280, Ahy_B03g068472, Ahy_A06g027660, Ahy_A06g029877, Ahy_A03g016828 -> Mixed, incl. Phospholipase A1 PLIP1/2/3, chloroplastic, and Transcription repressor KANADI
Ahy_B09g094790, Ahy_B09g096901, Ahy_B09g099963, Ahy_B08g093962, Ahy_B08g094224, Ahy_B07g087254, Ahy_A07g031339, Ahy_B05g075044, Ahy_B04g068936, Ahy_B03g063372, Ahy_B03g063687, Ahy_B03g067189, Ahy_B03g068353, Ahy_B03g068746, Ahy_B02g059432, Ahy_B02g061337, Ahy_B01g051547, Ahy_B01g055309, Ahy_B01g055683, Ahy_A09g044844, Ahy_A09g046575, Ahy_A08g037900, Ahy_A08g039142, Ahy_A07g032664, Ahy_A07g034235, Ahy_A06g026516, Ahy_A05g021723, Ahy_A03g011856, Ahy_A03g015726, Ahy_A03g016720, Ahy_A02g006590, Ahy_A02g007260, Ahy_A01g000971, Ahy_A01g004188 -> Protein targeting to chloroplast, and Plastid intermembrane space
